# Methane metabolism - Methanohalophilus halophilus
KEGG pathway mhaz00680
Organism: Methanohalophilus halophilus (Prokaryotes > Archaea > Methanobacteriota > Methanohalophilus)
The steps and any description are KEGG's general ones. This genome's genes are matched to them by orthology.
Class: Metabolism > Energy metabolism

Methane is metabolized principally by methanotrophs and methanogens in the global carbon cycle. Methanotrophs consume methane as the only source of carbon, while methanogens produce methane as a metabolic byproduct. Methylotrophs, which are microorganisms that can obtain energy for growth by oxidizing one-carbon compounds, such as methanol and methane, are situated between methanotrophs and methanogens. Methanogens can obtain energy for growth by converting a limited number of substrates to methane under anaerobic conditions. Three types of methanogenic pathways are known: CO2 to methane, methanol to methane, and acetate to methane. Methanogens use 2-mercaptoethanesulfonate (CoM; coenzyme M) as the terminal methyl carrier in methanogenesis and have four enzymes for CoM biosynthesis. Coenzyme B-Coenzyme M heterodisulfide reductase (Hdr), requiring for the final reaction steps of methanogenic pathway, is divided into two types: cytoplasmic HdrABC in most methanogens and membrane-bound HdrED in Methanosarcina species. In methanotrophs and methyltrophs methane is oxidized to form formaldehyde, which is at the diverging point for further oxidation to CO2 for energy source and assimilation for biosynthesis. There are three pathways that convert formaldehyde to C2 or C3 compounds: serine pathway, ribulose monophosphate pathway, and xylulose monophosphate pathway. The first two pathways are found in prokaryotes and the third is found in yeast. As a special case of methylotrophs, various amines can be used as carbon sources in trimethylamine metabolism.

## Methanogenesis, CO2 => methane (module M00567, complete in this genome)
1) CO2 => Formylmethanofuran. Formylmethanofuran + 2 Oxidized ferredoxin + H2O <=> Methanofuran + 2 Reduced ferredoxin + CO2 + 2 H+ (R03015, EC 1.2.7.12). Catalysed by formylmethanofuran dehydrogenase subunit A: BHR79_07195; formylmethanofuran dehydrogenase subunit B: BHR79_07180, BHR79_08815; formylmethanofuran dehydrogenase subunit C: BHR79_07190; formylmethanofuran dehydrogenase subunit D: BHR79_07185, BHR79_08820; 4Fe-4S ferredoxin: BHR79_07200, BHR79_08790; 4Fe-4S ferredoxin: BHR79_08810; formylmethanofuran dehydrogenase subunit E: BHR79_07205, BHR79_00460.
2) Formylmethanofuran => 5-Formyl-5,6,7,8-tetrahydromethanopterin. Formylmethanofuran + 5,6,7,8-Tetrahydromethanopterin <=> Methanofuran + 5-Formyl-5,6,7,8-tetrahydromethanopterin (R03390, EC 2.3.1.101). Catalysed by formylmethanofuran--tetrahydromethanopterin N-formyltransferase: BHR79_03500.
3) 5-Formyl-5,6,7,8-tetrahydromethanopterin <=> 5,10-Methenyltetrahydromethanopterin. 5,10-Methenyltetrahydromethanopterin + H2O <=> 5-Formyl-5,6,7,8-tetrahydromethanopterin + H+ (R03464, EC 3.5.4.27). Catalysed by methenyltetrahydromethanopterin cyclohydrolase: BHR79_07850.
4) 5,10-Methenyltetrahydromethanopterin => 5,10-Methylenetetrahydromethanopterin. 5,10-Methylenetetrahydromethanopterin + Coenzyme F420 + H+ <=> 5,10-Methenyltetrahydromethanopterin + Reduced coenzyme F420 (R04456, EC 1.5.98.1). Catalysed by methylenetetrahydromethanopterin dehydrogenase: BHR79_10205.
5) 5,10-Methylenetetrahydromethanopterin => 5-Methyl-5,6,7,8-tetrahydromethanopterin. 5,10-Methylenetetrahydromethanopterin + Reduced coenzyme F420 <=> 5-Methyl-5,6,7,8-tetrahydromethanopterin + Coenzyme F420 (R04464, EC 1.5.98.2). Catalysed by 5,10-methylenetetrahydromethanopterin reductase: BHR79_06165.
6) 5-Methyl-5,6,7,8-tetrahydromethanopterin + Coenzyme M <=> 2-(Methylthio)ethanesulfonate. 5-Methyl-5,6,7,8-tetrahydromethanopterin + Coenzyme M + 2 Sodium cation(side 1) <=> 5,6,7,8-Tetrahydromethanopterin + 2-(Methylthio)ethanesulfonate + 2 Sodium cation(side 2) (R04347, EC 7.2.1.4). Catalysed by tetrahydromethanopterin S-methyltransferase subunit A: BHR79_04770, BHR79_01485; tetrahydromethanopterin S-methyltransferase subunit B: BHR79_04775; tetrahydromethanopterin S-methyltransferase subunit C: BHR79_04780; tetrahydromethanopterin S-methyltransferase subunit D: BHR79_04785; tetrahydromethanopterin S-methyltransferase subunit E: BHR79_04790; tetrahydromethanopterin S-methyltransferase subunit F: BHR79_04765; tetrahydromethanopterin S-methyltransferase subunit G: BHR79_04760; tetrahydromethanopterin S-methyltransferase subunit H: BHR79_04755, BHR79_01480.
7) 2-(Methylthio)ethanesulfonate + Coenzyme B => Methane + Coenzyme M 7-mercaptoheptanoylthreonine-phosphate heterodisulfide. Coenzyme B + 2-(Methylthio)ethanesulfonate <=> Coenzyme M 7-mercaptoheptanoylthreonine-phosphate heterodisulfide + Methane (R04541, EC 2.8.4.1). Catalysed by methyl-coenzyme M reductase alpha subunit: BHR79_00310; methyl-coenzyme M reductase beta subunit: BHR79_00290; methyl-coenzyme M reductase gamma subunit: BHR79_00305.
8) Coenzyme M 7-mercaptoheptanoylthreonine-phosphate heterodisulfide => Coenzyme B + Coenzyme M. Coenzyme B + Coenzyme M + 2 Oxidized ferredoxin <=> Coenzyme M 7-mercaptoheptanoylthreonine-phosphate heterodisulfide + 2 Reduced ferredoxin + 2 H+ (R11931, EC 1.8.7.3). Catalysed by heterodisulfide reductase subunit A2: BHR79_08795; heterodisulfide reductase subunit B2: BHR79_04740; heterodisulfide reductase subunit C2: BHR79_04735; heterodisulfide reductase subunit A1: BHR79_01405; heterodisulfide reductase subunit B1: BHR79_01395; heterodisulfide reductase subunit C1: BHR79_01400. Alternatively: Coenzyme M 7-mercaptoheptanoylthreonine-phosphate heterodisulfide + Dihydromethanophenazine <=> Coenzyme B + Coenzyme M + Methanophenazine (R04540, EC 1.8.98.1). Catalysed by heterodisulfide reductase subunit D: BHR79_00205, BHR79_08975, BHR79_02695; heterodisulfide reductase subunit E: BHR79_00210. Alternatively: Coenzyme B + Coenzyme M + 2 Coenzyme F420 + 2 Reduced ferredoxin + 2 H+ <=> Coenzyme M 7-mercaptoheptanoylthreonine-phosphate heterodisulfide + 2 Reduced coenzyme F420 + 2 Oxidized ferredoxin (R11928, EC 1.8.98.4). Catalysed by heterodisulfide reductase subunit A2: BHR79_08795; heterodisulfide reductase subunit B2: BHR79_04740; heterodisulfide reductase subunit C2: BHR79_04735. Alternatively: Coenzyme B + Coenzyme M + 2 Reduced ferredoxin + 2 H+ <=> Coenzyme M 7-mercaptoheptanoylthreonine-phosphate heterodisulfide + 2 Oxidized ferredoxin + 2 Hydrogen (R11943, EC 1.8.98.5). Catalysed by heterodisulfide reductase subunit A2: BHR79_08795; heterodisulfide reductase subunit B2: BHR79_04740; heterodisulfide reductase subunit C2: BHR79_04735. Alternatively: Coenzyme B + Coenzyme M + 2 Reduced ferredoxin + 2 CO2 + 2 H+ <=> Coenzyme M 7-mercaptoheptanoylthreonine-phosphate heterodisulfide + 2 Oxidized ferredoxin + 2 Formate (R11944, EC 1.8.98.6). Catalysed by heterodisulfide reductase subunit A2: BHR79_08795; heterodisulfide reductase subunit B2: BHR79_04740; heterodisulfide reductase subunit C2: BHR79_04735.

## Methanogenesis, acetate => methane (module M00357, complete in this genome)
1) Acetate <=> Acetyl phosphate. Reaction R00315. No gene is listed for this step.
2) Acetyl phosphate <=> Acetyl-CoA. Reaction R00230. No gene is listed for this step.
Alternative to steps 1-2: Acetate <=> Acetyl-CoA. ATP + Acetate + CoA <=> AMP + Diphosphate + Acetyl-CoA (R00235, EC 6.2.1.1). Catalysed by acetyl-CoA synthetase: BHR79_08525, BHR79_06785.
3) Acetyl-CoA => 5-Methyl-5,6,7,8-tetrahydromethanopterin. Acetyl-CoA + 5,6,7,8-Tetrahydromethanopterin <=> CoA + 5-Methyl-5,6,7,8-tetrahydromethanopterin + CO (R09096). Catalysed by acetyl-CoA decarbonylase/synthase, CODH/ACS complex subunit beta: BHR79_07695; acetyl-CoA decarbonylase/synthase, CODH/ACS complex subunit delta: BHR79_07685; acetyl-CoA decarbonylase/synthase, CODH/ACS complex subunit gamma: BHR79_07680.
4) 5-Methyl-5,6,7,8-tetrahydromethanopterin + Coenzyme M <=> 2-(Methylthio)ethanesulfonate. Reaction R04347 (BHR79_04770, BHR79_01485, BHR79_04775, BHR79_04780, BHR79_04785, BHR79_04790, BHR79_04765, BHR79_04760, BHR79_04755, BHR79_01480), as in step 6 of module M00567.
5) 2-(Methylthio)ethanesulfonate + Coenzyme B => Methane + Coenzyme M 7-mercaptoheptanoylthreonine-phosphate heterodisulfide. Reaction R04541 (BHR79_00310, BHR79_00290, BHR79_00305), as in step 7 of module M00567.
6) Coenzyme M 7-mercaptoheptanoylthreonine-phosphate heterodisulfide => Coenzyme B + Coenzyme M. Reaction R11931 (BHR79_08795, BHR79_04740, BHR79_04735, BHR79_01405, BHR79_01395, BHR79_01400), as in step 8 of module M00567. Alternatively: Reaction R04540 (BHR79_00205, BHR79_08975, BHR79_02695, BHR79_00210), as in step 8 of module M00567. Alternatively: Reaction R11928 (BHR79_08795, BHR79_04740, BHR79_04735), as in step 8 of module M00567. Alternatively: Reaction R11943 (BHR79_08795, BHR79_04740, BHR79_04735), as in step 8 of module M00567. Alternatively: Reaction R11944 (BHR79_08795, BHR79_04740, BHR79_04735), as in step 8 of module M00567.

## Methanogenesis, methylamine/dimethylamine/trimethylamine => methane (module M00563, complete in this genome)
1) Methylamine => 2-(Methylthio)ethanesulfonate. Methylamine + Coenzyme M <=> Ammonia + 2-(Methylthio)ethanesulfonate (R09998, EC 2.1.1.247, 2.1.1.248). Catalysed by [methyl-Co(III) methylamine-specific corrinoid protein]:coenzyme M methyltransferase: BHR79_02125; methylamine---corrinoid protein Co-methyltransferase: BHR79_07765, BHR79_07770, BHR79_07860, BHR79_07865, BHR79_06675; monomethylamine corrinoid protein: BHR79_07760, BHR79_07855.
2) New starting compound: Dimethylamine => 2-(Methylthio)ethanesulfonate. Dimethylamine + Coenzyme M <=> 2-(Methylthio)ethanesulfonate + Methylamine (R09999, EC 2.1.1.247, 2.1.1.249). Catalysed by [methyl-Co(III) methylamine-specific corrinoid protein]:coenzyme M methyltransferase: BHR79_02125; dimethylamine---corrinoid protein Co-methyltransferase: BHR79_00930, BHR79_05340; dimethylamine corrinoid protein: BHR79_05335, BHR79_00935, BHR79_10030.
3) New starting compound: Trimethylamine => 2-(Methylthio)ethanesulfonate. Trimethylamine + Coenzyme M <=> 2-(Methylthio)ethanesulfonate + Dimethylamine (R09124, EC 2.1.1.247, 2.1.1.250). Catalysed by [methyl-Co(III) methylamine-specific corrinoid protein]:coenzyme M methyltransferase: BHR79_02125; trimethylamine---corrinoid protein Co-methyltransferase: BHR79_05310; trimethylamine corrinoid protein: BHR79_05320.
4) 2-(Methylthio)ethanesulfonate + Coenzyme B => Methane + Coenzyme M 7-mercaptoheptanoylthreonine-phosphate heterodisulfide. Reaction R04541 (BHR79_00310, BHR79_00290, BHR79_00305), as in step 7 of module M00567.
5) Coenzyme M 7-mercaptoheptanoylthreonine-phosphate heterodisulfide => Coenzyme B. Reaction R11931 (BHR79_08795, BHR79_04740, BHR79_04735, BHR79_01405, BHR79_01395, BHR79_01400), as in step 8 of module M00567. Alternatively: Reaction R04540 (BHR79_00205, BHR79_08975, BHR79_02695, BHR79_00210), as in step 8 of module M00567. Alternatively: Reaction R11928 (BHR79_08795, BHR79_04740, BHR79_04735), as in step 8 of module M00567. Alternatively: Reaction R11943 (BHR79_08795, BHR79_04740, BHR79_04735), as in step 8 of module M00567. Alternatively: Reaction R11944 (BHR79_08795, BHR79_04740, BHR79_04735), as in step 8 of module M00567.

## 2-Oxocarboxylic acid chain extension, 2-oxoglutarate => 2-oxoadipate => 2-oxopimelate => 2-oxosuberate (module M00608, complete in this genome)
1) 2-Oxoglutarate + Acetyl-CoA => (R)-2-Hydroxybutane-1,2,4-tricarboxylate. Acetyl-CoA + H2O + 2-Oxoglutarate <=> (R)-2-Hydroxybutane-1,2,4-tricarboxylate + CoA (R00271, EC 2.3.3.14). Catalysed by methanogen homocitrate synthase: aksA (BHR79_07725).
2) (R)-2-Hydroxybutane-1,2,4-tricarboxylate => (Z)-But-1-ene-1,2,4-tricarboxylate. (R)-2-Hydroxybutane-1,2,4-tricarboxylate <=> (Z)-But-1-ene-1,2,4-tricarboxylate + H2O (R03444, EC 4.2.1.114). Catalysed by methanogen homoaconitase large subunit: BHR79_01390; methanogen homoaconitase small subunit: BHR79_02815.
3) (Z)-But-1-ene-1,2,4-tricarboxylate => Homoisocitrate. Homoisocitrate <=> (Z)-But-1-ene-1,2,4-tricarboxylate + H2O (R04371, EC 4.2.1.114). Catalysed by methanogen homoaconitase large subunit: BHR79_01390; methanogen homoaconitase small subunit: BHR79_02815.
Alternative to steps 2-3: (R)-2-Hydroxybutane-1,2,4-tricarboxylate <=> Homoisocitrate (R09720, EC 4.2.1.114). Catalysed by methanogen homoaconitase large subunit: BHR79_01390; methanogen homoaconitase small subunit: BHR79_02815.
4) Homoisocitrate => 2-Oxoadipate. Homoisocitrate + NAD+ <=> 2-Oxoadipate + CO2 + NADH + H+ (R01934, EC 1.1.1.87). Catalysed by methanogen homoisocitrate dehydrogenase: BHR79_02805.
5) 2-Oxoadipate + Acetyl-CoA => (R)-(Homo)2-citrate. 2-Oxoadipate + Acetyl-CoA + H2O <=> (R)-(Homo)2-citrate + CoA (R08331, EC 2.3.3.-). Catalysed by methanogen homocitrate synthase: aksA.
6) (R)-(Homo)2-citrate => cis-(Homo)2-aconitate. (R)-(Homo)2-citrate <=> cis-(Homo)2-aconitate + H2O (R10392, EC 4.2.1.114). Catalysed by methanogen homoaconitase large subunit: BHR79_01390; methanogen homoaconitase small subunit: BHR79_02815.
7) cis-(Homo)2-aconitate => (-)-threo-Iso(homo)2-citrate. cis-(Homo)2-aconitate + H2O <=> (-)-threo-Iso(homo)2-citrate (R10393, EC 4.2.1.114). Catalysed by methanogen homoaconitase large subunit: BHR79_01390; methanogen homoaconitase small subunit: BHR79_02815.
Alternative to steps 6-7: (R)-(Homo)2-citrate <=> (-)-threo-Iso(homo)2-citrate (R10391, EC 4.2.1.114). Catalysed by methanogen homoaconitase large subunit: BHR79_01390; methanogen homoaconitase small subunit: BHR79_02815.
8) (-)-threo-Iso(homo)2-citrate => 2-Oxopimelate. (-)-threo-Iso(homo)2-citrate + NAD+ <=> 2-Oxopimelate + CO2 + NADH + H+ (R08214, EC 1.1.1.-). Catalysed by methanogen homoisocitrate dehydrogenase: BHR79_02805.
9) 2-Oxopimelate + Acetyl-CoA => (R)-(Homo)3-citrate. 2-Oxopimelate + Acetyl-CoA + H2O <=> (R)-(Homo)3-citrate + CoA (R08332, EC 2.3.3.-). Catalysed by methanogen homocitrate synthase: aksA.
10) (R)-(Homo)3-citrate => cis-(Homo)3-aconitate. (R)-(Homo)3-citrate <=> cis-(Homo)3-aconitate + H2O (R10395, EC 4.2.1.114). Catalysed by methanogen homoaconitase large subunit: BHR79_01390; methanogen homoaconitase small subunit: BHR79_02815.
11) cis-(Homo)3-aconitate => (-)-threo-Iso(homo)3-citrate. cis-(Homo)3-aconitate + H2O <=> (-)-threo-Iso(homo)3-citrate (R10396, EC 4.2.1.114). Catalysed by methanogen homoaconitase large subunit: BHR79_01390; methanogen homoaconitase small subunit: BHR79_02815.
Alternative to steps 10-11: (R)-(Homo)3-citrate <=> (-)-threo-Iso(homo)3-citrate (R10394, EC 4.2.1.114). Catalysed by methanogen homoaconitase large subunit: BHR79_01390; methanogen homoaconitase small subunit: BHR79_02815.
12) (-)-threo-Iso(homo)3-citrate => 2-Oxosuberate. (-)-threo-Iso(homo)3-citrate + NAD+ <=> 2-Oxosuberate + CO2 + NADH + H+ (R08215, EC 1.1.1.-). Catalysed by methanogen homoisocitrate dehydrogenase: BHR79_02805.

## F420 biosynthesis, archaea (module M00378, complete in this genome)
1) 5-Amino-6-(1-D-ribitylamino)uracil => 5-Amino-5-(4-hydroxybenzyl)-6-(D-ribitylimino)-5,6-dihydrouracil. 5-Amino-6-(1-D-ribitylamino)uracil + L-Tyrosine + S-Adenosyl-L-methionine <=> 5-Amino-5-(4-hydroxybenzyl)-6-(D-ribitylimino)-5,6-dihydrouracil + Iminoglycine + L-Methionine + 5'-Deoxyadenosine (R12161, EC 2.5.1.147). Catalysed by 5-amino-6-(D-ribitylamino)uracil---L-tyrosine 4-hydroxyphenyl transferase: BHR79_05675.
2) 5-Amino-5-(4-hydroxybenzyl)-6-(D-ribitylimino)-5,6-dihydrouracil => 7,8-Didemethyl-8-hydroxy-5-deazariboflavin. 5-Amino-5-(4-hydroxybenzyl)-6-(D-ribitylimino)-5,6-dihydrouracil + S-Adenosyl-L-methionine <=> 7,8-Didemethyl-8-hydroxy-5-deazariboflavin + Ammonia + L-Methionine + 5'-Deoxyadenosine (R12162, EC 4.3.1.32). Catalysed by 7,8-didemethyl-8-hydroxy-5-deazariboflavin synthase: BHR79_05680.
3) New starting compound: (2S)-2-Phospholactate => (2S)-Lactyl-2-diphospho-5'-guanosine. (2S)-2-Phospholactate + GTP <=> (2S)-Lactyl-2-diphospho-5'-guanosine + Diphosphate (R09397, EC 2.7.7.68). Catalysed by 2-phospho-L-lactate/phosphoenolpyruvate guanylyltransferase: BHR79_05670.
4) (2S)-Lactyl-2-diphospho-5'-guanosine + 7,8-Didemethyl-8-hydroxy-5-deazariboflavin => Coenzyme F420-0. 7,8-Didemethyl-8-hydroxy-5-deazariboflavin + (2S)-Lactyl-2-diphospho-5'-guanosine <=> Coenzyme F420-0 + GMP (R09398, EC 2.7.8.28). Catalysed by LPPG:FO 2-phospho-L-lactate transferase: BHR79_05100.
5) Coenzyme F420-0 => Coenzyme F420-1. Coenzyme F420-0 + GTP + L-Glutamate <=> Coenzyme F420-1 + GDP + Orthophosphate (R09399, EC 6.3.2.31). Catalysed by coenzyme F420-0:L-glutamate ligase / coenzyme F420-1:gamma-L-glutamate ligase: BHR79_02385.
6) Coenzyme F420-1 => Coenzyme F420. Coenzyme F420-1 + GTP + L-Glutamate <=> Coenzyme F420 + GDP + Orthophosphate (R09400, EC 6.3.2.34). Catalysed by coenzyme F420-0:L-glutamate ligase / coenzyme F420-1:gamma-L-glutamate ligase: BHR79_02385.

## Methanofuran biosynthesis (module M00935, complete in this genome)
1) D-Glyceraldehyde 3-phosphate => (5-Formylfuran-3-yl)methyl phosphate. (5-Formylfuran-3-yl)methyl phosphate + Orthophosphate + 2 H2O <=> 2 D-Glyceraldehyde 3-phosphate (R10935, EC 4.2.3.153). Catalysed by (5-formylfuran-3-yl)methyl phosphate synthase: BHR79_03745.
2) (5-Formylfuran-3-yl)methyl phosphate => [5-(Aminomethyl)furan-3-yl]methyl phosphate. (5-Formylfuran-3-yl)methyl phosphate + L-Alanine <=> [5-(Aminomethyl)furan-3-yl]methyl phosphate + Pyruvate (R11038, EC 2.6.1.108). Catalysed by (5-formylfuran-3-yl)methyl phosphate transaminase: BHR79_06985.
3) [5-(Aminomethyl)furan-3-yl]methyl phosphate => [5-(Aminomethyl)furan-3-yl]methyl diphosphate. [5-(Aminomethyl)furan-3-yl]methyl phosphate + ATP <=> [5-(Aminomethyl)furan-3-yl]methyl diphosphate + ADP (R11039, EC 2.7.4.31). Catalysed by 5-(aminomethyl)-3-furanmethanol phosphate kinase: BHR79_05620.
4) New starting compound: L-Tyrosine => Tyramine. L-Tyrosine <=> Tyramine + CO2 (R00736, EC 4.1.1.25). Catalysed by tyrosine decarboxylase / aspartate 1-decarboxylase: BHR79_03475.
5) Tyramine => gamma-Glutamyltyramine. ATP + Tyramine + L-Glutamate <=> ADP + Orthophosphate + gamma-Glutamyltyramine (R10902, EC 6.3.4.24). Catalysed by tyramine---L-glutamate ligase: BHR79_05630.
6) [5-(Aminomethyl)furan-3-yl]methyl diphosphate + gamma-Glutamyltyramine => (4-{4-[2-(gamma-L-Glutamylamino)ethyl]phenoxymethyl}furan-2-yl)methanamine. [5-(Aminomethyl)furan-3-yl]methyl diphosphate + gamma-Glutamyltyramine <=> (4-{4-[2-(gamma-L-Glutamylamino)ethyl]phenoxymethyl}furan-2-yl)methanamine + Diphosphate (R11040, EC 2.5.1.131). Catalysed by (4-(4-[2-(gamma-L-glutamylamino)ethyl]phenoxymethyl)furan-2-yl)methanamine synthase: BHR79_05625.

## Acetyl-CoA pathway, CO2 => acetyl-CoA (module M00422, complete in this genome)
1) CO2 <=> CO. CO + H2O + 2 Oxidized ferredoxin <=> CO2 + 2 Reduced ferredoxin + 2 H+ (R07157, EC 1.2.7.4). Catalysed by anaerobic carbon-monoxide dehydrogenase, CODH/ACS complex subunit alpha: BHR79_07705; anaerobic carbon-monoxide dehydrogenase, CODH/ACS complex subunit epsilon: BHR79_07700.
2) CO => Acetyl-CoA. Reaction R09096 (BHR79_07695, BHR79_07685, BHR79_07680), as in step 3 of module M00357. Alternatively: Acetyl-CoA + Tetrahydrosarcinapterin <=> CoA + 5-Methyl-H4SPT + CO (R10219). Catalysed by acetyl-CoA decarbonylase/synthase, CODH/ACS complex subunit beta: BHR79_07695; acetyl-CoA decarbonylase/synthase, CODH/ACS complex subunit delta: BHR79_07685; acetyl-CoA decarbonylase/synthase, CODH/ACS complex subunit gamma: BHR79_07680.

## Formaldehyde assimilation, ribulose monophosphate pathway (module M00345, partly present)
1) D-Ribulose 5-phosphate + Formaldehyde <=> D-arabino-Hex-3-ulose 6-phosphate (R05338, EC 4.1.2.43). Catalysed by bifunctional enzyme Fae/Hps: BHR79_02340; 3-hexulose-6-phosphate synthase / 6-phospho-3-hexuloisomerase: BHR79_07435.
2) D-arabino-Hex-3-ulose 6-phosphate <=> D-Fructose 6-phosphate (R05339, EC 5.3.1.27). Catalysed by 6-phospho-3-hexuloisomerase: BHR79_04305; 3-hexulose-6-phosphate synthase / 6-phospho-3-hexuloisomerase: BHR79_07435.
3) D-Fructose 6-phosphate => D-Fructose 1,6-bisphosphate. Reaction R00756. No gene is listed for this step.
4) D-Fructose 1,6-bisphosphate <=> D-Glyceraldehyde 3-phosphate. D-Fructose 1,6-bisphosphate <=> Glycerone phosphate + D-Glyceraldehyde 3-phosphate (R01068, EC 4.1.2.13). Catalysed by fructose-bisphosphate aldolase, class II: BHR79_02475; fructose-bisphosphate aldolase / 2-amino-3,7-dideoxy-D-threo-hept-6-ulosonate synthase: BHR79_10150, BHR79_02305.

## Serine biosynthesis, glycerate-3P => serine (module M00020, partly present)
1) 3-Phospho-D-glycerate => 3-Phosphonooxypyruvate. 3-Phospho-D-glycerate + NAD+ <=> 3-Phosphonooxypyruvate + NADH + H+ (R01513, EC 1.1.1.95). Catalysed by D-3-phosphoglycerate dehydrogenase / 2-oxoglutarate reductase: BHR79_06035.
2) 3-Phosphonooxypyruvate => O-Phospho-L-serine. Reaction R04173. No gene is listed for this step.
3) O-Phospho-L-serine => L-Serine. O-Phospho-L-serine + H2O <=> L-Serine + Orthophosphate (R00582, EC 3.1.3.3). Catalysed by phosphoserine phosphatase: BHR79_10210.

## Further reactions
Glycine => L-Serine. 5,10-Methylenetetrahydrofolate + Glycine + H2O <=> Tetrahydrofolate + L-Serine (R00945, EC 2.1.2.1). Catalysed by glycine hydroxymethyltransferase: BHR79_04065.
2-Phospho-D-glycerate <=> Phosphoenolpyruvate. 2-Phospho-D-glycerate <=> Phosphoenolpyruvate + H2O (R00658, EC 4.2.1.11). Catalysed by enolase 1/2/3: BHR79_03685.
Oxaloacetate => (S)-Malate. (S)-Malate + NAD+ <=> Oxaloacetate + NADH + H+ (R00342, EC 1.1.1.37). Catalysed by malate dehydrogenase: BHR79_07980.
(2R)-3-Sulfolactate => 3-Sulfopyruvate. (2R)-3-Sulfolactate + NAD+ <=> 3-Sulfopyruvate + NADH + H+ (R07136, EC 1.1.1.37). Catalysed by malate dehydrogenase: BHR79_07980.
3-Sulfopyruvate => Sulfoacetaldehyde. 3-Sulfopyruvate <=> Sulfoacetaldehyde + CO2 (R05774, EC 4.1.1.79). Catalysed by sulfopyruvate decarboxylase subunit alpha: BHR79_04910; sulfopyruvate decarboxylase subunit beta: BHR79_04905.
D-Fructose 1,6-bisphosphate => D-Fructose 6-phosphate. D-Fructose 1,6-bisphosphate + H2O <=> D-Fructose 6-phosphate + Orthophosphate (R00762, EC 3.1.3.11). Catalysed by fructose-1,6-bisphosphatase II: BHR79_05430.
Methanol => 2-(Methylthio)ethanesulfonate. Methanol + Coenzyme M <=> 2-(Methylthio)ethanesulfonate + H2O (R09098, EC 2.1.1.246, 2.1.1.90). Catalysed by methanol---5-hydroxybenzimidazolylcobamide Co-methyltransferase: BHR79_08685, BHR79_08695; [methyl-Co(III) methanol/glycine betaine-specific corrinoid protein]:coenzyme M methyltransferase: BHR79_00830, BHR79_08720, BHR79_03425, BHR79_09050; methanol corrinoid protein: BHR79_08690, BHR79_08700.
L-Serine => 5,10-Methylenetetrahydromethanopterin. L-Serine + 5,6,7,8-Tetrahydromethanopterin <=> 5,10-Methylenetetrahydromethanopterin + Glycine + H2O (R09099, EC 2.1.2.1). Catalysed by glycine hydroxymethyltransferase: BHR79_04065.
2-Phospho-D-glycerate <=> 3-Phospho-D-glycerate (R01518, EC 5.4.2.12). Catalysed by 2,3-bisphosphoglycerate-independent phosphoglycerate mutase: BHR79_04430; 2,3-bisphosphoglycerate-independent phosphoglycerate mutase: BHR79_02395.
Phosphoenolpyruvate => Enolpyruvoyl-2-diphospho-5'-guanosine. Phosphoenolpyruvate + GTP <=> Enolpyruvoyl-2-diphospho-5'-guanosine + Diphosphate (R12646, EC 2.7.7.105). Catalysed by 2-phospho-L-lactate/phosphoenolpyruvate guanylyltransferase: BHR79_05670.
Enolpyruvoyl-2-diphospho-5'-guanosine + 7,8-Didemethyl-8-hydroxy-5-deazariboflavin => Dehydro coenzyme F420-0. Enolpyruvoyl-2-diphospho-5'-guanosine + 7,8-Didemethyl-8-hydroxy-5-deazariboflavin <=> GMP + Dehydro coenzyme F420-0 (R12648, EC 2.7.8.28). Catalysed by LPPG:FO 2-phospho-L-lactate transferase: BHR79_05100.
Formylmethanofuran => Formate. Formylmethanofuran + H2O <=> Formate + Methanofuran (R08060, EC 1.2.7.12). Catalysed by formylmethanofuran dehydrogenase subunit A: BHR79_07195; formylmethanofuran dehydrogenase subunit B: BHR79_07180, BHR79_08815; formylmethanofuran dehydrogenase subunit C: BHR79_07190; formylmethanofuran dehydrogenase subunit D: BHR79_07185, BHR79_08820; 4Fe-4S ferredoxin: BHR79_07200, BHR79_08790; 4Fe-4S ferredoxin: BHR79_08810; formylmethanofuran dehydrogenase subunit E: BHR79_07205, BHR79_00460.
Links Coenzyme M + 5-Methyl-H4SPT and 2-(Methylthio)ethanesulfonate + Tetrahydrosarcinapterin. 5-Methyl-H4SPT + Coenzyme M + 2 Sodium cation(side 1) <=> Tetrahydrosarcinapterin + 2-(Methylthio)ethanesulfonate + 2 Sodium cation(side 2) (R12291, EC 7.2.1.4). Catalysed by tetrahydromethanopterin S-methyltransferase subunit A: BHR79_04770, BHR79_01485; tetrahydromethanopterin S-methyltransferase subunit B: BHR79_04775; tetrahydromethanopterin S-methyltransferase subunit C: BHR79_04780; tetrahydromethanopterin S-methyltransferase subunit D: BHR79_04785; tetrahydromethanopterin S-methyltransferase subunit E: BHR79_04790; tetrahydromethanopterin S-methyltransferase subunit F: BHR79_04765; tetrahydromethanopterin S-methyltransferase subunit G: BHR79_04760; tetrahydromethanopterin S-methyltransferase subunit H: BHR79_04755, BHR79_01480.
Acetyl-CoA => Pyruvate. 2 Reduced ferredoxin + Acetyl-CoA + CO2 + 2 H+ <=> 2 Oxidized ferredoxin + Pyruvate + CoA (R01196, EC 1.2.7.1). Catalysed by pyruvate ferredoxin oxidoreductase alpha subunit: porA (BHR79_01740); pyruvate ferredoxin oxidoreductase beta subunit: BHR79_01735; pyruvate ferredoxin oxidoreductase delta subunit: BHR79_01745; pyruvate ferredoxin oxidoreductase gamma subunit: BHR79_01750.
Pyruvate => Phosphoenolpyruvate. ATP + Pyruvate + H2O <=> AMP + Phosphoenolpyruvate + Orthophosphate (R00199, EC 2.7.9.2). Catalysed by pyruvate, water dikinase: BHR79_08585.
Coenzyme F420 => Reduced coenzyme F420. Coenzyme F420 + Hydrogen <=> Reduced coenzyme F420 (R03025, EC 1.12.98.1). Catalysed by coenzyme F420 hydrogenase subunit beta: BHR79_04710, BHR79_03800.
5,6,7,8-Tetrahydromethanopterin + Formaldehyde => 5,10-Methylenetetrahydromethanopterin. 5,6,7,8-Tetrahydromethanopterin + Formaldehyde <=> 5,10-Methylenetetrahydromethanopterin + H2O (R08058, EC 4.2.1.147). Catalysed by bifunctional enzyme Fae/Hps: BHR79_02340.
Methylamine => N-Methyl-L-glutamate. Methylamine + L-Glutamate <=> Ammonia + N-Methyl-L-glutamate (R01586, EC 2.1.1.21). Catalysed by methylamine---glutamate N-methyltransferase subunit C: BHR79_05820.
D-Fructose 6-phosphate => D-Fructose 1,6-bisphosphate. ADP + D-Fructose 6-phosphate <=> AMP + D-Fructose 1,6-bisphosphate (R05805, EC 2.7.1.146). Catalysed by ADP-dependent phosphofructokinase/glucokinase: BHR79_05490, BHR79_05495.

## Other genes on the map
BHR79_04370: methyl coenzyme M reductase system, component A2 [K00400]
BHR79_03830: ABC transporter ATP-binding protein [K00400]
BHR79_00300: methyl-coenzyme M reductase I operon protein C [K03421]
BHR79_00295: methyl-coenzyme M reductase operon protein D [K03422]

## Compounds on the reference map, across all species
CO2; Pyruvate; Acetyl-CoA; Acetate; Oxaloacetate; Glycine; Glyoxylate; Formate; L-Serine; Formaldehyde; Phosphoenolpyruvate; L-Tyrosine; D-Fructose 6-phosphate; Tetrahydrofolate; Glycerone phosphate; D-Glyceraldehyde 3-phosphate; Methanol; 5,10-Methylenetetrahydrofolate; (S)-Malate; Hydroxypyruvate; Glycerone; 3-Phospho-D-glycerate; D-Ribulose 5-phosphate; Methylamine; Acetyl phosphate; D-Xylulose 5-phosphate; CO; D-Glycerate; 2-Oxoadipate; D-Fructose 1,6-bisphosphate; Tyramine; Dimethylamine; Trimethylamine; Sulfoacetaldehyde; 2-Phospho-D-glycerate; Methanofuran; Coenzyme F420; Formylmethanofuran; O-Phospho-L-serine; S-Formylglutathione; N-Methyl-L-glutamate; Reduced coenzyme F420; Trimethylamine N-oxide; 5,6,7,8-Tetrahydromethanopterin; 5-Formyl-5,6,7,8-tetrahydromethanopterin; Methane; 3-Phosphonooxypyruvate; Coenzyme M; 2-(Methylthio)ethanesulfonate; 5,10-Methenyltetrahydromethanopterin; L-Malyl-CoA; 5,10-Methylenetetrahydromethanopterin; 5-Methyl-5,6,7,8-tetrahydromethanopterin; Coenzyme B; 5-Amino-6-(1-D-ribitylamino)uracil; Coenzyme M 7-mercaptoheptanoylthreonine-phosphate heterodisulfide; 3-Sulfopyruvate; D-arabino-Hex-3-ulose 6-phosphate; (2R)-O-Phospho-3-sulfolactate; (2R)-3-Sulfolactate; S-(Hydroxymethyl)glutathione; (R)-(Homo)2-citrate; 2-Oxopimelate; 2-Oxosuberate; 7-Oxoheptanoic acid; 7-Mercaptoheptanoic acid; 7-Mercaptoheptanoylthreonine; (-)-threo-Iso(homo)2-citrate; (R)-(Homo)3-citrate; (-)-threo-Iso(homo)3-citrate; 5-Methyl-H4SPT; Tetrahydrosarcinapterin; Coenzyme F420-3; Coenzyme F420-1; Coenzyme F420-0; 7,8-Didemethyl-8-hydroxy-5-deazariboflavin; (2S)-Lactyl-2-diphospho-5'-guanosine; (2S)-2-Phospholactate; cis-(Homo)2-aconitate; cis-(Homo)3-aconitate; gamma-Glutamyltyramine; (5-Formylfuran-3-yl)methyl phosphate; [5-(Aminomethyl)furan-3-yl]methyl phosphate; [5-(Aminomethyl)furan-3-yl]methyl diphosphate; (4-{4-[2-(gamma-L-Glutamylamino)ethyl]phenoxymethyl}furan-2-yl)methanamine; 5-Amino-5-(4-hydroxybenzyl)-6-(D-ribitylimino)-5,6-dihydrouracil; Dehydro coenzyme F420-0; Enolpyruvoyl-2-diphospho-5'-guanosine

## Modules complete in this genome
Methanogenesis, methanol => methane (M00356)
Methanogenesis, acetate => methane (M00357)
F420 biosynthesis, archaea (M00378)
Acetyl-CoA pathway, CO2 => acetyl-CoA (M00422)
Methanogenesis, methylamine/dimethylamine/trimethylamine => methane (M00563)
2-Oxocarboxylic acid chain extension, 2-oxoglutarate => 2-oxoadipate => 2-oxopimelate => 2-oxosuberate (M00608)
Methanogenesis, CO2 => methane (M00567)
Methanofuran biosynthesis (M00935)

## Related pathways
Glycolysis / Gluconeogenesis; Pentose phosphate pathway; Glycine, serine and threonine metabolism; Lysine biosynthesis; Glyoxylate and dicarboxylate metabolism; Other carbon fixation pathways; Riboflavin metabolism; Folate biosynthesis; Nitrogen metabolism; Sulfur metabolism
